L-serine biosynthesis in Flavobacterium faecale

Class: Amino-acid biosynthesis. Proteins placed by automatic annotation (unreviewed entries).

Sub-pathway: L-serine from 3-phospho-D-glycerate
Step 2 of 3: phosphoserine transaminase (EC 2.6.1.52). Genes: serC (FFWV33_17285, A0A2S1LI48)
  O-phospho-L-serine + 2-oxoglutarate = 3-phosphooxypyruvate + L-glutamate [RHEA:14329]
  4-(phosphooxy)-L-threonine + 2-oxoglutarate = (R)-3-hydroxy-2-oxo-4-phosphooxybutanoate + L-glutamate [RHEA:16573]
Step 3 of 3: phosphoserine phosphatase (EC 3.1.3.3). Genes: FFWV33_01500 (A0A2S1L984)
  O-phospho-D-serine + H2O = D-serine + phosphate [RHEA:24873]
  O-phospho-L-serine + H2O = L-serine + phosphate [RHEA:21208]
